Organism: Lactovum miscens. Proteins placed by automatic annotation (unreviewed entries).

Sub-pathway: acetyl-CoA from acetate
Step 1 of 2: acetate kinase (EC 2.7.2.1). Genes: ackA (HNQ37_000135, A0A841C4S6), ackA (HNQ37_000136, A0A841C696)
  acetate + ATP = acetyl phosphate + ADP [RHEA:11352]

Pathway: acetyl-CoA biosynthesis (metabolic intermediate biosynthesis) in Lactovum miscens.
